Organism: Theobroma cacao
Source: PlantGSEA

Genes (10):
Thecc1EG037550, Thecc1EG016120, Thecc1EG015497, Thecc1EG000838, Thecc1EG025561, Thecc1EG005483, Thecc1EG022490, Thecc1EG015625, Thecc1EG029130, Thecc1EG034655

Gene list: TRANSCRIPTION_FACTOR_GRF
Transcription related
